Alpha-ribazole biosynthesis in Kitasatospora kifunensis

Class: Nucleoside biosynthesis. Proteins placed by automatic annotation (unreviewed entries).

Sub-pathway: alpha-ribazole from 5,6-dimethylbenzimidazole
Step 1 of 2: nicotinate-nucleotide--dimethylbenzimidazole phosphoribosyltransferase (EC 2.4.2.21). Genes: FHR34_001918 (A0A7W7R0F9), cobT (FHR34_005744, A0A7W7R7D8)
  5,6-dimethylbenzimidazole + nicotinate beta-D-ribonucleotide = alpha-ribazole 5'-phosphate + nicotinate + H(+) [RHEA:11196]
